L-lysine biosynthesis via DAP pathway in Streptomyces nodosus

Class: Amino-acid biosynthesis. Proteins placed by automatic annotation (unreviewed entries).

Sub-pathway: (S)-tetrahydrodipicolinate from L-aspartate
Step 1 of 4: aspartate kinase (EC 2.7.2.4). Genes: SNOD_18120 (A0A0B5DET8)
  L-aspartate + ATP = 4-phospho-L-aspartate + ADP [RHEA:23776]
Step 2 of 4: aspartate-semialdehyde dehydrogenase (EC 1.2.1.11). Genes: asd (SNOD_18125, A0A0B5DKN1), asd (SNOD_12020, A0A0B5DL29)
  L-aspartate 4-semialdehyde + phosphate + NADP(+) = 4-phospho-L-aspartate + NADPH + H(+) [RHEA:24284]
Step 3 of 4: 4-hydroxy-tetrahydrodipicolinate synthase (EC 4.3.3.7). Genes: dapA (SNOD_08860, A0A0B5DA15), dapA (SNOD_24420, A0A0B5DGJ8)
  L-aspartate 4-semialdehyde + pyruvate = (2S,4S)-4-hydroxy-2,3,4,5-tetrahydrodipicolinate + H2O + H(+) [RHEA:34171]
Step 4 of 4: 4-hydroxy-tetrahydrodipicolinate reductase (EC 1.17.1.8). Genes: dapB (SNOD_24395, A0A0B5DGJ4)
  (S)-2,3,4,5-tetrahydrodipicolinate + NADP(+) + H2O = (2S,4S)-4-hydroxy-2,3,4,5-tetrahydrodipicolinate + NADPH + H(+) [RHEA:35331]
  (S)-2,3,4,5-tetrahydrodipicolinate + NAD(+) + H2O = (2S,4S)-4-hydroxy-2,3,4,5-tetrahydrodipicolinate + NADH + H(+) [RHEA:35323]

Sub-pathway: LL-2,6-diaminopimelate from (S)-tetrahydrodipicolinate (succinylase route)
Step 1 of 3: 2,3,4,5-tetrahydropyridine-2,6-dicarboxylate N-succinyltransferase (EC 2.3.1.117). Genes: dapD (SNOD_08900, A0A0B5DG27)
  (S)-2,3,4,5-tetrahydrodipicolinate + succinyl-CoA + H2O = (S)-2-succinylamino-6-oxoheptanedioate + CoA [RHEA:17325]

Sub-pathway: DL-2,6-diaminopimelate from LL-2,6-diaminopimelate
Step 1 of 1: diaminopimelate epimerase (EC 5.1.1.7). Genes: dapF (SNOD_24680, A0A0B5DGN8)
  (2S,6S)-2,6-diaminopimelate = meso-2,6-diaminopimelate [RHEA:15393]

Sub-pathway: L-lysine from DL-2,6-diaminopimelate
Step 1 of 1: diaminopimelate decarboxylase (EC 4.1.1.20). Genes: lysA (SNOD_22670, A0A0B5DR16)
  meso-2,6-diaminopimelate + H(+) = L-lysine + CO2 [RHEA:15101]
